Organism: Galdieria sulphuraria
Source: MapMan bin assignment (Mercator4 X4, Ensembl Plants 39)

Genes assigned to this bin (1):
- Gasu_56810 (glutathione peroxidase)

MapMan bin: Redox homeostasis > hydrogen peroxide removal > glutathione peroxidase
Identifier: 10.4.2
Parent bin: Redox homeostasis > hydrogen peroxide removal
